Glycolysis / Gluconeogenesis in Clostridium puniceum DSM 2619
Subsystem of EMBL GEMs Clostridium puniceum DSM 2619, a genome-scale metabolic model of Clostridium puniceum DSM 2619. It holds 18 reactions and 31 genes.
The model file names no subsystems; reactions are grouped by the subsystem or pathway that their identifiers have in BiGG, VMH, KEGG or MetaCyc, so a group may be only a fragment of its pathway.

- D-Glycerate 2-phosphate <=> H2O + Phosphoenolpyruvate in the cytosol. Enolase (EC 4.2.1.11), encoded by WP_077848920.1.
- ADP + H+ + Phosphoenolpyruvate => ATP + Pyruvate in the cytosol. Pyruvate kinase (EC 2.7.1.40), encoded by WP_077845765.1 or WP_077846679.1.
- L-Lactate + NAD+ <=> H+ + NADH + Pyruvate in the cytosol. L-lactate dehydrogenase (EC 1.1.1.27), encoded by WP_077846110.1 or WP_077848985.1.
- D-Glycerate 2-phosphate <=> 3-Phospho-D-glycerate in the cytosol. Phosphoglycerate mutase (EC 5.4.2.12), encoded by WP_077848597.1 or WP_077848922.1 or WP_077849232.1 or WP_077849381.1.
- 3-Phospho-D-glycerate + ATP <=> 3-Phospho-D-glyceroyl phosphate + ADP in the cytosol. Phosphoglycerate kinase (EC 2.7.2.3), encoded by WP_077848925.1.
- Glyceraldehyde 3-phosphate + NAD+ + Phosphate <=> 3-Phospho-D-glyceroyl phosphate + H+ + NADH in the cytosol. Glyceraldehyde-3-phosphate dehydrogenase (EC 1.2.1.59), encoded by WP_077848926.1.
- D-Fructose 1,6-bisphosphate <=> Dihydroxyacetone phosphate + Glyceraldehyde 3-phosphate in the cytosol. Fructose-bisphosphate aldolase (EC 4.1.2.13), encoded by WP_077845857.1 or WP_077845952.1.
- Dihydroxyacetone phosphate <=> Glyceraldehyde 3-phosphate in the cytosol. Triose-phosphate isomerase (EC 5.3.1.1), encoded by WP_077848924.1.
- D-Fructose 1,6-bisphosphate + H2O => D-Fructose 6-phosphate + Phosphate in the cytosol. Fructose-bisphosphatase (EC 3.1.3.11), encoded by WP_077849470.1.
- ATP + D-Fructose 6-phosphate => ADP + D-Fructose 1,6-bisphosphate + H+ in the cytosol. Phosphofructokinase (EC 2.7.1.11), encoded by WP_077846678.1 or WP_077847697.1 or WP_077849005.1.
- D-Glucose 6-phosphate <=> D-Fructose 6-phosphate in the cytosol. Glucose-6-phosphate isomerase (EC 5.3.1.9), encoded by WP_077847295.1.
- D-Glucose 6-phosphate + H2O => D-Glucose + Phosphate in the cytosol. Glucose-6-phosphate phosphatase (EC 3.1.3.9), encoded by WP_077848890.1 or WP_077849870.1.
- ATP + D-Glucose => ADP + D-Glucose 6-phosphate + H+ in the cytosol. Hexokinase (D-glucose:ATP) (EC 2.7.1.2), encoded by WP_077846630.1 or WP_077849268.1.
- Glycogen => Branching glycogen in the cytosol. 1,4-alpha-glucan branching enzyme (glycogen -> bglycogen) (EC 2.4.1.18), encoded by WP_077845554.1.
- Branching glycogen + Phosphate => D-Glucose 1-phosphate in the cytosol. Glycogen phosphorylase (EC 2.4.1.1), encoded by WP_077845411.1 or WP_077847872.1.
- ATP + D-Glucose 1-phosphate + H+ => ADPglucose + Diphosphate in the cytosol. Glucose-1-phosphate adenylyltransferase (EC 2.7.7.27), encoded by WP_077845552.1 or WP_077845553.1.
- ADPglucose => ADP + Glycogen + H+ in the cytosol. Glycogen synthase (ADPGlc) (EC 2.4.1.21), encoded by WP_077845549.1 or WP_077847824.1.
- Glycogen + Phosphate => D-Glucose 1-phosphate in the cytosol. Glycogen phosphorylase, encoded by WP_077845411.1 or WP_077845550.1 or WP_077845554.1 or WP_077847872.1.